AMP biosynthesis via de novo pathway in Segniliparus rotundus DSM 44985

Class: Purine metabolism. Proteins placed by automatic annotation (unreviewed entries).

Sub-pathway: AMP from IMP
Step 1 of 2: adenylosuccinate synthase (EC 6.3.4.4). Genes: purA (Srot_1620, D6Z801)
  IMP + L-aspartate + GTP = N(6)-(1,2-dicarboxyethyl)-AMP + GDP + phosphate + 2 H(+) [RHEA:15753]
Step 2 of 2: adenylosuccinate lyase (EC 4.3.2.2). Genes: Srot_0145 (D6ZA92)
  (2S)-2-[5-amino-1-(5-phospho-beta-D-ribosyl)imidazole-4-carboxamido]succinate = 5-amino-1-(5-phospho-beta-D-ribosyl)imidazole-4-carboxamide + fumarate [RHEA:23920]
  N(6)-(1,2-dicarboxyethyl)-AMP = fumarate + AMP [RHEA:16853]
